EMBL GEMs Paracoccus seriniphilus DSM 14827: NAD Metabolism
Organism: Paracoccus seriniphilus DSM 14827
5 reactions and 3 genes.
The model file names no subsystems; reactions are grouped by the subsystem or pathway that their identifiers have in BiGG, VMH, KEGG or MetaCyc, so a group may be only a fragment of its pathway.

1. Nicotinate-mononucleotide adenylyltransferase, EC 6.3.5.1
   ATP + Deamino-NAD+ + L-Glutamine + H2O -> AMP + L-Glutamate + H+ + NAD+ + Diphosphate  (cytosol)
   Genes: WP_089343767.1

2. Nicotinamide ribonucleotide phosphohydrolase, EC 3.1.3.5
   H2O + NMN -> Phosphate + N Ribosylnicotinamide C11H15N2O5  (cytosol)
   Genes: WP_089343676.1

3. Purine nucleoside phosphorylase, EC 2.4.2.1
   Phosphate + N Ribosylnicotinamide C11H15N2O5 <-> H+ + Nicotinamide + Alpha-D-Ribose 1-phosphate  (cytosol)
   Genes: WP_089343669.1

4. Nicotinate D-ribonucleotide synthase (ATP), EC 2.7.1.173
   ATP + Nicotinate D-ribonucleoside -> ADP + H+ + Nicotinate D-ribonucleotide  (cytosol)
   Genes: WP_089343676.1

5. 5'-nucleotidase, EC 3.1.3.5
   H2O + Nicotinate D-ribonucleotide -> Phosphate + Nicotinate D-ribonucleoside  (cytosol)